Protein families (COGs) of one pathway or functional system:

- ModA (COG0725): ABC-type molybdate transport system, periplasmic component. Category: Coenzyme transport and metabolism. Found in 1504 of 2296 genomes (most in Gammaproteobacteria 261, Alphaproteobacteria 231, Actinomycetota 213, Betaproteobacteria 145). PDB 1AMF
- ModB (COG4149): ABC-type molybdate transport system, permease component. Category: Coenzyme transport and metabolism. Found in 1285 of 2296 genomes (most in Gammaproteobacteria 260, Alphaproteobacteria 224, Actinomycetota 158, Betaproteobacteria 141)
- ModC (COG4148): ABC-type molybdate transport system, ATPase component. Category: Coenzyme transport and metabolism. Found in 702 of 2296 genomes (most in Gammaproteobacteria 235, Alphaproteobacteria 213, Betaproteobacteria 83, Euryarchaeota 36)
- MoaA (COG2896): GTP 3',8-cyclase MoaA; EC 4.1.99.22. Reaction: GTP + AH2 + S-adenosyl-L-methionine = (8S)-3',8-cyclo-7,8-dihydroguanosine 5'-triphosphate + 5'-deoxyadenosine + L-methionine + A + H(+). Category: Coenzyme transport and metabolism. Found in 1689 of 2296 genomes (most in Gammaproteobacteria 279, Alphaproteobacteria 259, Actinomycetota 214, Betaproteobacteria 141). PDB 1TV7
- MoaC (COG0315): Molybdenum cofactor biosynthesis enzyme MoaC; EC 4.6.1.17. Reaction: (8S)-3',8-cyclo-7,8-dihydroguanosine 5'-triphosphate = cyclic pyranopterin phosphate + diphosphate. Category: Coenzyme transport and metabolism. Found in 1667 of 2296 genomes (most in Gammaproteobacteria 279, Alphaproteobacteria 262, Actinomycetota 210, Betaproteobacteria 143). PMID:32239579. PDB 1EKR
- MoaE (COG0314): Molybdopterin synthase catalytic subunit MoaE; EC 2.8.1.12. Reaction: 2 [molybdopterin-synthase sulfur-carrier protein]-C-terminal-Gly-aminoethanethioate + cyclic pyranopterin phosphate + H2O = molybdopterin + 2 [molybdopterin-synthase sulfur-carrier protein]-C-terminal Gly-Gly + 2 H(+). Category: Coenzyme transport and metabolism. Found in 1504 of 2296 genomes (most in Gammaproteobacteria 280, Alphaproteobacteria 261, Actinomycetota 201, Betaproteobacteria 144). PMID:32239579. PDB 1FM0
- MoaD (COG1977): Molybdopterin synthase sulfur carrier subunit MoaD; EC 2.8.1.12. Reaction: 2 [molybdopterin-synthase sulfur-carrier protein]-C-terminal-Gly-aminoethanethioate + cyclic pyranopterin phosphate + H2O = molybdopterin + 2 [molybdopterin-synthase sulfur-carrier protein]-C-terminal Gly-Gly + 2 H(+). Category: Coenzyme transport and metabolism. Found in 1537 of 2296 genomes (most in Gammaproteobacteria 278, Alphaproteobacteria 259, Actinomycetota 168, Betaproteobacteria 146). PMID:32239579. PDB 1FM0
- MobA (COG0746): Molybdopterin-guanine dinucleotide biosynthesis protein A; EC 2.7.7.77. Reaction: Mo-molybdopterin + GTP + H(+) = Mo-molybdopterin guanine dinucleotide + diphosphate. Category: Coenzyme transport and metabolism. Found in 1562 of 2296 genomes (most in Gammaproteobacteria 271, Alphaproteobacteria 249, Actinomycetota 188, Betaproteobacteria 140). PMID:32239579. PDB 1E5K
- MobB (COG1763): Molybdopterin-guanine dinucleotide biosynthesis adapter protein. Category: Coenzyme transport and metabolism. Found in 836 of 2296 genomes (most in Gammaproteobacteria 152, Alphaproteobacteria 152, Betaproteobacteria 106, Euryarchaeota 76). PMID:32239579. PDB 1NP6
- ThiF (COG0476): Molybdopterin biosynthesis adenylyltransferase; EC 2.7.7.80. Reaction: [molybdopterin-synthase sulfur-carrier protein]-C-terminal Gly-Gly + ATP + H(+) = [molybdopterin-synthase sulfur-carrier protein]-C-terminal Gly-Gly-AMP + diphosphate. Category: Coenzyme transport and metabolism. Found in 1832 of 2296 genomes (most in Gammaproteobacteria 302, Alphaproteobacteria 275, Actinomycetota 218, Betaproteobacteria 153). PMID:32239579. PDB 1ZUD
- MoeA (COG0303): Molybdopterin Mo-transferase; EC 2.10.1.1. Reaction: adenylyl-molybdopterin + molybdate = Mo-molybdopterin + AMP + H(+). Category: Coenzyme transport and metabolism. Found in 1701 of 2296 genomes (most in Gammaproteobacteria 281, Alphaproteobacteria 262, Actinomycetota 229, Betaproteobacteria 144). PMID:18801996;32239579. PDB 2NQU
- MoaB (COG0521): Molybdopterin adenylyltransferase MoaB/MogA; EC 2.7.7.75. Reaction: molybdopterin + ATP + H(+) = adenylyl-molybdopterin + diphosphate. Category: Coenzyme transport and metabolism. Found in 1632 of 2296 genomes (most in Gammaproteobacteria 277, Alphaproteobacteria 255, Actinomycetota 216, Betaproteobacteria 143). PMID:32239579. PDB 1DI6

These groups make up the pathway or system: Molybdopterin biosynthesis.
